# RNA processing > mRNA sequestration > mRNA-binding regulatory factor (UBP1)

Organism: Pisum sativum
Source: MapMan bin assignment (PLAZA 5.0)

Genes assigned to this bin (3):
- Psat4g018920
- Psat4g167280
- Psat5g023840

Identifier: 16.8.3
Parent bin: RNA processing > mRNA sequestration
